Glutathione biosynthesis in Anopheles epiroticus

Class: Sulfur metabolism. Proteins placed by automatic annotation (unreviewed entries).

Sub-pathway: glutathione from L-cysteine and L-glutamate
Step 1 of 2: glutamate--cysteine ligase (EC 6.3.2.2). Genes: AEPI006189 (A0A182PGY0)
  L-cysteine + L-glutamate + ATP = gamma-L-glutamyl-L-cysteine + ADP + phosphate + H(+) [RHEA:13285]
Step 2 of 2: glutathione synthase (EC 6.3.2.3). Genes: AEPI002998 (A0A182P7U5)
  gamma-L-glutamyl-L-cysteine + glycine + ATP = glutathione + ADP + phosphate + H(+) [RHEA:13557]

Not placed at a step:
Other members. Genes: AEPI007944 (A0A182PLX2)
